EMBL GEMs Actinobaculum suis DSM 20639: Alanine and Aspartate Metabolism
Organism: Actinobaculum suis DSM 20639
3 reactions and 3 genes.
The model file names no subsystems; reactions are grouped by the subsystem or pathway that their identifiers have in BiGG, VMH, KEGG or MetaCyc, so a group may be only a fragment of its pathway.

reaction | equation | compartment | EC | gene rule | PMID
ALAR: Alanine racemase | L-Alanine <=> D-Alanine | cytosol | 5.1.1.1 | WP_074661340.1 | -
ALATA_L: L-alanine transaminase | 2-Oxoglutarate + L-Alanine <=> L-Glutamate + Pyruvate | cytosol | 2.6.1.2 | WP_074660957.1 | -
ASPTA: Aspartate transaminase | 2-Oxoglutarate + L-Aspartate <=> L-Glutamate + Oxaloacetate | cytosol | 2.6.1.1 | WP_074661398.1 | -